Other Amino Acid Metabolism in Mycobacterium acapulcensis CSURP1424
Subsystem of EMBL GEMs Mycobacterium acapulcensis CSURP1424, a genome-scale metabolic model of Mycobacterium acapulcensis CSURP1424. It holds 4 reactions and 3 genes.
The model file names no subsystems; reactions are grouped by the subsystem or pathway that their identifiers have in BiGG, VMH, KEGG or MetaCyc, so a group may be only a fragment of its pathway.

reaction | equation | compartment | EC | gene rule | PMID
AMID4: Amidase | H2O + Acetamide → Acetate + Ammonium | cytosol | 3.5.1.4 | WP_064425451.1 | -
CHOLD: Choline dehydrogenase | Choline + Nicotinamide adenine dinucleotide → Betaine aldehyde + H+ + Nicotinamide adenine dinucleotide - reduced | cytosol | 1.1.1.1 | WP_066808720.1 | -
DALAOX: D amino acid oxidase | D-Alanine + H2O + O2 → Hydrogen peroxide + Ammonium + Pyruvate | cytosol | 1.4.3.3 | WP_083997742.1 | -
NH4OHDs: NH4OH dissociation | H+ + Ammonium hydroxide ⇌ H2O + Ammonium | cytosol | - | - | -